Organism: Ureibacillus thermophilus. Proteins placed by automatic annotation (unreviewed entries).

Sub-pathway: 1,4-dihydroxy-2-naphthoate from chorismate
Step 2 of 7: 2-succinyl-5-enolpyruvyl-6-hydroxy-3-cyclohexene-1-carboxylic-acid synthase (EC 2.2.1.9). Genes: menD (DKZ56_12395, A0A4P6UWG5)
  isochorismate + 2-oxoglutarate + H(+) = 5-enolpyruvoyl-6-hydroxy-2-succinyl-cyclohex-3-ene-1-carboxylate + CO2 [RHEA:25593]
Step 3 of 7: 2-succinyl-6-hydroxy-2,4-cyclohexadiene-1-carboxylate synthase (EC 4.2.99.20). Genes: menH (DKZ56_12390, A0A4P6UVN8)
  5-enolpyruvoyl-6-hydroxy-2-succinyl-cyclohex-3-ene-1-carboxylate = (1R,6R)-6-hydroxy-2-succinyl-cyclohexa-2,4-diene-1-carboxylate + pyruvate [RHEA:25597]
Step 4 of 7: o-succinylbenzoate synthase (EC 4.2.1.113). Genes: menC (DKZ56_01555, A0A4P6US66)
  (1R,6R)-6-hydroxy-2-succinyl-cyclohexa-2,4-diene-1-carboxylate = 2-succinylbenzoate + H2O [RHEA:10196]
Step 5 of 7: o-succinylbenzoate--CoA ligase (EC 6.2.1.26). Genes: menE (DKZ56_12380, A0A4P6UTP2)
  2-succinylbenzoate + ATP + CoA = 2-succinylbenzoyl-CoA + AMP + diphosphate [RHEA:17009]
Step 6 of 7: 1,4-dihydroxy-2-naphthoyl-CoA synthase (EC 4.1.3.36). Genes: menB (DKZ56_12385, A0A4P6UTV7)
  2-succinylbenzoyl-CoA + H(+) = 1,4-dihydroxy-2-naphthoyl-CoA + H2O [RHEA:26562]

Pathway: 1,4-dihydroxy-2-naphthoate biosynthesis (quinol/quinone metabolism) in Ureibacillus thermophilus.
